Organism: Spirodela polyrhiza
Source: MapMan bin assignment (PLAZA 5.0)

Genes assigned to this bin (1):
- Spipo29G0019300

MapMan bin: Protein homeostasis > ubiquitin-proteasome system > ubiquitin-fold protein conjugation > ubiquitin conjugation (ubiquitylation) > ubiquitin-ligase E3 activities > RBR-type E3 ligase activities > plant-specific E3 ubiquitin ligase (RSL/RFA)
Identifier: 19.2.2.1.4.4.4
Parent bin: Protein homeostasis > ubiquitin-proteasome system > ubiquitin-fold protein conjugation > ubiquitin conjugation (ubiquitylation) > ubiquitin-ligase E3 activities > RBR-type E3 ligase activities
